A KEGG organism pathway
Organism: Xenorhabdus hominickii (Prokaryotes > Bacteria > Enterobacteria > Xenorhabdus)
Derived from the reference map by orthology, which does not show that the pathway is active here.

## Reaction sequence 1
Step 1: D-Erythrose 4-phosphate <=> 4-Phospho-D-erythronate. D-Erythrose 4-phosphate + NAD+ + H2O <=> 4-Phospho-D-erythronate + NADH + H+ (R01825, EC 1.2.1.72). Catalysed by D-erythrose 4-phosphate dehydrogenase: A9255_20540.
Step 2: 4-Phospho-D-erythronate <=> 2-Oxo-3-hydroxy-4-phosphobutanoate. 4-Phospho-D-erythronate + NAD+ <=> 2-Oxo-3-hydroxy-4-phosphobutanoate + NADH + H+ (R04210, EC 1.1.1.290). Catalysed by erythronate-4-phosphate dehydrogenase: A9255_01500.
Step 3: 2-Oxo-3-hydroxy-4-phosphobutanoate <=> O-Phospho-4-hydroxy-L-threonine. O-Phospho-4-hydroxy-L-threonine + 2-Oxoglutarate <=> 2-Oxo-3-hydroxy-4-phosphobutanoate + L-Glutamate (R05085, EC 2.6.1.52). Catalysed by phosphoserine aminotransferase: A9255_08840.
Step 4: O-Phospho-4-hydroxy-L-threonine => 2-Amino-3-oxo-4-phosphonooxybutyrate. O-Phospho-4-hydroxy-L-threonine + NAD+ <=> 2-Amino-3-oxo-4-phosphonooxybutyrate + NADH + H+ (R05681, EC 1.1.1.262). Catalysed by 4-hydroxythreonine-4-phosphate dehydrogenase: A9255_17970.
Step 5: 2-Amino-3-oxo-4-phosphonooxybutyrate => 3-Amino-2-oxopropyl phosphate. 2-Amino-3-oxo-4-phosphonooxybutyrate <=> 3-Amino-2-oxopropyl phosphate + CO2 (R07406, EC 1.1.1.262). Catalysed by 4-hydroxythreonine-4-phosphate dehydrogenase: A9255_17970.
Step 6: 3-Amino-2-oxopropyl phosphate => Pyridoxine phosphate. 3-Amino-2-oxopropyl phosphate + 1-Deoxy-D-xylulose 5-phosphate <=> Pyridoxine phosphate + Orthophosphate + 2 H2O (R05838, EC 2.6.99.2). Catalysed by pyridoxine 5-phosphate synthase: A9255_00615.
Step 7: Pyridoxine phosphate => Pyridoxal phosphate. Pyridoxine phosphate + Oxygen <=> Hydrogen peroxide + Pyridoxal phosphate (R00278, EC 1.4.3.5). Catalysed by pyridoxamine 5'-phosphate oxidase: A9255_06685.

## Further reactions
O-Phospho-4-hydroxy-L-threonine => 4-Hydroxy-L-threonine. O-Phospho-4-hydroxy-L-threonine + H2O <=> 4-Hydroxy-L-threonine + Orthophosphate (R05086, EC 4.2.3.1). Catalysed by threonine synthase: A9255_11915.
Pyridoxine <=> Pyridoxal. Pyridoxine + Oxygen <=> Pyridoxal + Hydrogen peroxide (R01711, EC 1.4.3.5). Catalysed by pyridoxamine 5'-phosphate oxidase: A9255_06685.
Pyridoxamine phosphate => Pyridoxal phosphate. Pyridoxamine phosphate + H2O + Oxygen <=> Pyridoxal phosphate + Ammonia + Hydrogen peroxide (R00277, EC 1.4.3.5). Catalysed by pyridoxamine 5'-phosphate oxidase: A9255_06685.
Pyridoxamine <=> Pyridoxal. Pyridoxamine + H2O + Oxygen <=> Pyridoxal + Ammonia + Hydrogen peroxide (R01710, EC 1.4.3.5). Catalysed by pyridoxamine 5'-phosphate oxidase: A9255_06685.

Name of this pathway: Vitamin B6 metabolism - Xenorhabdus hominickii
KEGG pathway xho00750
Class: Metabolism > Metabolism of cofactors and vitamins

## Modules complete in this genome
Pyridoxal phosphate biosynthesis, erythrose-4P => pyridoxal-P (M00124)
